Membrane bioenergetics in Catelliglobosispora koreensis DSM 44566
Subsystem of EMBL GEMs Catelliglobosispora koreensis DSM 44566, a genome-scale metabolic model of Catelliglobosispora koreensis DSM 44566. It holds 3 reactions and 4 genes.
The model file names no subsystems; reactions are grouped by the subsystem or pathway that their identifiers have in BiGG, VMH, KEGG or MetaCyc, so a group may be only a fragment of its pathway.

reaction | equation | compartment | EC | gene rule | PMID
FMNRy: FMN reductase  NADPH dependent | FMN + H+ + Nicotinamide adenine dinucleotide phosphate - reduced => Nicotinamide adenine dinucleotide phosphate + Flavin mononucleotide reduced | cytosol | - | - | -
NADH4: NADH dehydrogenase  Menaquinone 7  no proton | H+ + Nicotinamide adenine dinucleotide - reduced + Menaquinone 7 => Nicotinamide adenine dinucleotide + Menaquinol 7 | cytosol | - | WP_020524827.1 or WP_026208227.1 | -
NTR3B: Nitrate reductase | 2 H+ [cytosol] + Nitrate [cytosol] + Menaquinol 7 [cytosol] => H2O [cytosol] + Nitrite [cytosol] + 2 H+ [extracellular space] + Menaquinone 7 [cytosol] | several | - | WP_020520434.1 and WP_051104909.1 | -